DTDP-L-rhamnose biosynthesis in Niastella populi

Class: Carbohydrate biosynthesis. Proteins placed by automatic annotation (unreviewed entries).

Member: dTDP-4-dehydrorhamnose 3,5-epimerase (EC 5.1.3.13). Genes: A4R26_26640 (A0A1V9FDF7), A4R26_22990 (A0A1V9FI69)
  dTDP-4-dehydro-6-deoxy-alpha-D-glucose = dTDP-4-dehydro-beta-L-rhamnose [RHEA:16969]
Member: dTDP-4-dehydrorhamnose reductase (EC 1.1.1.133). Genes: A4R26_26645 (A0A1V9FD72), A4R26_25975 (A0A1V9FDB3)
  dTDP-beta-L-rhamnose + NADP(+) = dTDP-4-dehydro-beta-L-rhamnose + NADPH + H(+) [RHEA:21796]
